Organism: Cyanidioschyzon merolae
Source: MapMan bin assignment (Mercator4 X4, Ensembl Plants 39)

5'-nucleotidase (1):
CYME_CMC020C

MapMan bin: Nucleotide metabolism > purines > catabolism
Identifier: 6.1.2
Parent bin: Nucleotide metabolism > purines
Child terms with annotated genes: Nucleotide metabolism > purines > catabolism > 5'-nucleotidase (1)
